# Diterpenoid biosynthesis - Vigna umbellata (ricebean)
KEGG pathway vum00904
Organism: Vigna umbellata (ricebean) (Eukaryotes > Plants > Eudicots > Pea family)
The steps and any description are KEGG's general ones. This genome's genes are matched to them by orthology.
Class: Metabolism > Metabolism of terpenoids and polyketides

Gibberellin A12 biosynthesis, plants, GAPP => GA12 (module M00927, complete in this genome)
Step 1: Geranylgeranyl diphosphate <=> ent-Copalyl diphosphate (R02068, EC 5.5.1.13). Catalysed by ent-copalyl diphosphate synthase: 124845683, 124840706.
Step 2: ent-Copalyl diphosphate => ent-Kaurene. ent-Copalyl diphosphate <=> ent-Kaurene + Diphosphate (R05092, EC 4.2.3.19). Catalysed by ent-kaurene synthase: GA2 (124838687).
Step 3: ent-Kaurene => Kaur-16-en-18-ol. ent-Kaurene + [Reduced NADPH---hemoprotein reductase] + Oxygen <=> Kaur-16-en-18-ol + [Oxidized NADPH---hemoprotein reductase] + H2O (R06291, EC 1.14.14.86). Catalysed by ent-kaurene oxidase: 124834400.
Step 4: Kaur-16-en-18-ol => Kaur-16-en-18-al. Kaur-16-en-18-ol + [Reduced NADPH---hemoprotein reductase] + Oxygen <=> Kaur-16-en-18-al + [Oxidized NADPH---hemoprotein reductase] + 2 H2O (R06292, EC 1.14.14.86). Catalysed by ent-kaurene oxidase: 124834400.
Step 5: Kaur-16-en-18-al => Kaur-16-en-18-oic acid. Kaur-16-en-18-al + [Reduced NADPH---hemoprotein reductase] + Oxygen <=> Kaur-16-en-18-oic acid + [Oxidized NADPH---hemoprotein reductase] + H2O (R06293, EC 1.14.14.86). Catalysed by ent-kaurene oxidase: 124834400.
Step 6: Kaur-16-en-18-oic acid => ent-7alpha-Hydroxykaur-16-en-19-oic acid. Kaur-16-en-18-oic acid + [Reduced NADPH---hemoprotein reductase] + Oxygen <=> ent-7alpha-Hydroxykaur-16-en-19-oic acid + [Oxidized NADPH---hemoprotein reductase] + H2O (R06294, EC 1.14.14.107). Catalysed by ent-kaurenoic acid monooxygenase: 124823460, 124849069, 124849074, 124849081.
Step 7: ent-7alpha-Hydroxykaur-16-en-19-oic acid => Gibberellin A12 aldehyde. ent-7alpha-Hydroxykaur-16-en-19-oic acid + [Reduced NADPH---hemoprotein reductase] + Oxygen <=> Gibberellin A12 aldehyde + [Oxidized NADPH---hemoprotein reductase] + 2 H2O (R06295, EC 1.14.14.107). Catalysed by ent-kaurenoic acid monooxygenase: 124823460, 124849069, 124849074, 124849081.
Step 8: Gibberellin A12 aldehyde => Gibberellin A12. Gibberellin A12 aldehyde + [Reduced NADPH---hemoprotein reductase] + Oxygen <=> Gibberellin A12 + [Oxidized NADPH---hemoprotein reductase] + H2O (R06297, EC 1.14.14.107). Catalysed by ent-kaurenoic acid monooxygenase: 124823460, 124849069, 124849074, 124849081.

Gibberellin A4/A1 biosynthesis, plants, GA12/GA53 => GA4/GA1 (module M00928, complete in this genome)
Step 1: Gibberellin A12 => Gibberellin A15 open lactone. Gibberellin A12 + 2-Oxoglutarate + Oxygen <=> Gibberellin A15 open lactone + Succinate + CO2 (R06322, EC 1.14.11.12). Catalysed by gibberellin-44 dioxygenase: LOC124835877 (124835877), LOC124824344 (124824344), LOC124848867 (124848867), LOC124839832 (124839832), 124839834, LOC124841137 (124841137), LOC124820935 (124820935).
Step 2: Gibberellin A15 open lactone => Gibberellin A24. Gibberellin A15 open lactone + 2-Oxoglutarate + Oxygen <=> Gibberellin A24 + Succinate + CO2 + H2O (R06323, EC 1.14.11.12). Catalysed by gibberellin-44 dioxygenase: LOC124835877, LOC124824344, LOC124848867, LOC124839832, 124839834, LOC124841137, LOC124820935.
Step 3: Gibberellin A24 => Gibberellin A9. Gibberellin A24 <=> Gibberellin A9 + CO2 (R06326, EC 1.14.11.12). Catalysed by gibberellin-44 dioxygenase: LOC124835877, LOC124824344, LOC124848867, LOC124839832, 124839834, LOC124841137, LOC124820935.
Step 4: Gibberellin A9 => Gibberellin A4. Gibberellin A9 + 2-Oxoglutarate + Oxygen <=> Gibberellin A4 + Succinate + CO2 (R06336, EC 1.14.11.15). Catalysed by gibberellin 3beta-dioxygenase: LOC124844240 (124844240), LOC124844247 (124844247), LOC124835596 (124835596), LOC124827893 (124827893), LOC124828572 (124828572).
Step 5: New starting compound: Gibberellin A53 => Gibberellin A44 diacid. Gibberellin A53 + 2-Oxoglutarate + Oxygen <=> Gibberellin A44 diacid + Succinate + CO2 (R05097, EC 1.14.11.12). Catalysed by gibberellin-44 dioxygenase: LOC124835877, LOC124824344, LOC124848867, LOC124839832, 124839834, LOC124841137, LOC124820935.
Step 6: Gibberellin A44 diacid => Gibberellin A19. Gibberellin A44 diacid + 2-Oxoglutarate + Oxygen <=> Gibberellin A19 + Succinate + CO2 + H2O (R03806, EC 1.14.11.12). Catalysed by gibberellin-44 dioxygenase: LOC124835877, LOC124824344, LOC124848867, LOC124839832, 124839834, LOC124841137, LOC124820935.
Step 7: Gibberellin A19 => Gibberellin A20. Gibberellin A19 + 2 2-Oxoglutarate + 2 Oxygen <=> Gibberellin A20 + 3 CO2 + 2 Succinate + H2O (R03807, EC 1.14.11.12). Catalysed by gibberellin-44 dioxygenase: LOC124835877, LOC124824344, LOC124848867, LOC124839832, 124839834, LOC124841137, LOC124820935.
Step 8: Gibberellin A20 => Gibberellin A1. Gibberellin A20 + 2-Oxoglutarate + Oxygen <=> Gibberellin A1 + Succinate + CO2 (R03009, EC 1.14.11.15). Catalysed by gibberellin 3beta-dioxygenase: LOC124844240, LOC124844247, LOC124835596, LOC124827893, LOC124828572.

Further reactions
- Geranylgeranyl diphosphate <=> (E,E)-Geranyllinalool. Geranylgeranyl diphosphate + H2O <=> (E,E)-Geranyllinalool + Diphosphate (R10533, EC 4.2.3.144). Catalysed by geranyllinalool synthase: TPS04 (124833890).
- (E,E)-Geranyllinalool <=> (E,E)-4,8,12-Trimethyltrideca-1,3,7,11-tetraene. (E,E)-Geranyllinalool + [Reduced NADPH---hemoprotein reductase] + Oxygen <=> (E,E)-4,8,12-Trimethyltrideca-1,3,7,11-tetraene + But-3-en-2-one + [Oxidized NADPH---hemoprotein reductase] + 2 H2O (R10562, EC 1.14.14.58). Catalysed by trimethyltridecatetraene/dimethylnonatriene synthase: 124846183.
- ent-7alpha-Hydroxykaur-16-en-19-oic acid => 6beta,7beta-Dihydroxykaurenoic acid. ent-7alpha-Hydroxykaur-16-en-19-oic acid + [Reduced NADPH---hemoprotein reductase] + Oxygen <=> 6beta,7beta-Dihydroxykaurenoic acid + [Oxidized NADPH---hemoprotein reductase] + H2O (R06296, EC 1.14.14.107). Catalysed by ent-kaurenoic acid monooxygenase: 124823460, 124849069, 124849074, 124849081.
- Gibberellin A4 => Gibberellin A34. Gibberellin A4 + 2-Oxoglutarate + Oxygen <=> Gibberellin A34 + Succinate + CO2 (R06338, EC 1.14.11.13). Catalysed by gibberellin 2beta-dioxygenase: LOC124832405 (124832405), LOC124832940 (124832940), 124832941, LOC124845407 (124845407), LOC124823093 (124823093), LOC124835378 (124835378), LOC124847706 (124847706), LOC124825961 (124825961), LOC124840975 (124840975), LOC124829296 (124829296), LOC124829716 (124829716), LOC124832043 (124832043).
- Gibberellin A34 <=> Gibberellin A34-catabolite (R06342, EC 1.14.11.13). Catalysed by gibberellin 2beta-dioxygenase: LOC124832405, LOC124832940, 124832941, LOC124845407, LOC124823093, LOC124835378, LOC124847706, LOC124825961, LOC124840975, LOC124829296, LOC124829716, LOC124832043.
- Gibberellin A1 => Gibberellin A8. Gibberellin A1 + 2-Oxoglutarate + Oxygen <=> Gibberellin A8 + Succinate + CO2 (R03008, EC 1.14.11.13). Catalysed by gibberellin 2beta-dioxygenase: LOC124832405, LOC124832940, 124832941, LOC124845407, LOC124823093, LOC124835378, LOC124847706, LOC124825961, LOC124840975, LOC124829296, LOC124829716, LOC124832043.
- Gibberellin A8 <=> Gibberellin A8-catabolite (R06345, EC 1.14.11.13). Catalysed by gibberellin 2beta-dioxygenase: LOC124832405, LOC124832940, 124832941, LOC124845407, LOC124823093, LOC124835378, LOC124847706, LOC124825961, LOC124840975, LOC124829296, LOC124829716, LOC124832043.
- Gibberellin A20 => Gibberellin A29. Gibberellin A20 + 2-Oxoglutarate + Oxygen <=> Gibberellin A29 + Succinate + CO2 (R03809, EC 1.14.11.13). Catalysed by gibberellin 2beta-dioxygenase: LOC124832405, LOC124832940, 124832941, LOC124845407, LOC124823093, LOC124835378, LOC124847706, LOC124825961, LOC124840975, LOC124829296, LOC124829716, LOC124832043.
- Gibberellin A29 <=> Gibberellin A29-catabolite (R06344, EC 1.14.11.13). Catalysed by gibberellin 2beta-dioxygenase: LOC124832405, LOC124832940, 124832941, LOC124845407, LOC124823093, LOC124835378, LOC124847706, LOC124825961, LOC124840975, LOC124829296, LOC124829716, LOC124832043.
- Gibberellin A9 => Gibberellin A51. Gibberellin A9 + 2-Oxoglutarate + Oxygen <=> Gibberellin A51 + Succinate + CO2 (R06337, EC 1.14.11.13). Catalysed by gibberellin 2beta-dioxygenase: LOC124832405, LOC124832940, 124832941, LOC124845407, LOC124823093, LOC124835378, LOC124847706, LOC124825961, LOC124840975, LOC124829296, LOC124829716, LOC124832043.
- Gibberellin A51 <=> Gibberellin A51-catabolite (R06343, EC 1.14.11.13). Catalysed by gibberellin 2beta-dioxygenase: LOC124832405, LOC124832940, 124832941, LOC124845407, LOC124823093, LOC124835378, LOC124847706, LOC124825961, LOC124840975, LOC124829296, LOC124829716, LOC124832043.

Compounds on the reference map, across all species
Geranylgeranyl diphosphate; Gibberellin A1; Casbene; Gibberellin A3; Gibberellin A19; Gibberellin A20; Gibberellin A8; Pimaradiene; Abietate; Aphidicolin; ent-Copalyl diphosphate; ent-Kaurene; Aconitine; Veatchine; Gibberellin A12 aldehyde; Gibberellin A53; Gibberellin A44 diacid; Gibberellin A29; Paclitaxel; Ginkgolide A; Ferruginol; Geranylgeraniol; Isopimaric acid; Pisiferic acid; Sclareol; Stevioside; 10-Deacetylbaccatin III; Gibberellin A14 aldehyde; Gibberellin A51-catabolite; Gibberellin A29-catabolite; Gibberellin A12; Gibberellin A14; Gibberellin A37 open lactone; Gibberellin A15 open lactone; Gibberellin A24; Gibberellin A36; Gibberellin A9; Gibberellin A4; Gibberellin A51; 2,3-Dehydro-gibberellin A9; Gibberellin A7; Gibberellin A34; Gibberellin A34-catabolite; Gibberellin A8-catabolite; Gibberellin A5; Kaur-16-en-18-ol; Kaur-16-en-18-al; Kaur-16-en-18-oic acid; ent-7alpha-Hydroxykaur-16-en-19-oic acid; 6beta,7beta-Dihydroxykaurenoic acid; (+)-Sandaracopimaradiene; (-)-Abietadiene; Levopimaradiene; Neoabietadiene; Palustradiene; Abietinol; Levopimarinol; Neoabietinol; Neoabietal; Levopimarinal; Abietal; Levopimaric acid; Neoabietic acid; Aphidicolan-16beta-ol; Cembrene; Taxa-4(5),11(12)-diene; Taxa-4(20),11(12)-dien-5alpha-ol; Taxa-4(20),11(12)-dien-5alpha-yl acetate; Taxa-4(20),11(12)-dien-5alpha,13alpha-diol; Taxa-4(20),11(12)-dien-5alpha-acetoxy-10beta-ol; 10-Deacetyl-2-debenzoylbaccatin III; Baccatin III; Copalyl diphosphate; 9alpha-Copalyl diphosphate; Gibberellin A53 aldehyde; Palustric acid; Plaunotol; 3'-N-Debenzoyl-2'-deoxytaxol; 3'-N-Debenzoyltaxol; Momilactone A; 3beta-Hydroxy-9beta-pimara-7,15-diene-19,6beta-olide; Isopimara-7,15-diene; Palustradienol; Palustradienal; Isopimaradienol; Isopimaradienal; Stemar-13-ene; Stemod-13(17)-ene; 9beta-Pimara-7,15-diene; ent-Cassa-12,15-diene; ent-Pimara-8(14),15-diene; Fusicocca-2,10(14)-diene; Phyllocladan-16alpha-ol; ent-Isokaurene; ent-2alpha-Hydroxyisokaurene; 9beta-Pimara-7,15-dien-19-oate; ent-11beta-Hydroxycassa-12,15-diene; 10beta,14beta-Dihydroxytaxa-4(20),11-dien-5alpha-yl acetate; (13E)-Labda-7,13-dien-15-ol; (12E)-9alpha-Labda-8(17),12,14-triene; syn-Stemoden-19-oate; Copal-8-ol diphosphate; cis-Abienol; (E,E)-Geranyllinalool; (E,E)-4,8,12-Trimethyltrideca-1,3,7,11-tetraene; Miltiradiene; Abieta-8,11,13-triene; ent-Sandaracopimaradien-3beta-ol; Oryzalexin E; Oryzalexin D; ent-8alpha-Hydroxylabd-13-en-15-yl diphosphate; Nezukol; ent-13-epi-Manoyl oxide; (-)-Kolavenyl diphosphate; 11-Hydroxyferruginol; Carnosic acid; Salviol; Sugiol; 11-Hydroxysugiol; 11,20-Dihydroxysugiol; 9beta-Pimara-7,15-diene-3beta-ol; ent-3beta-Hydroxycassa-12,15-dien-2-one; 11,20-Dihydroxyferruginol; ent-2alpha,3alpha-Dihydroxyisokaurene

Modules complete in this genome
- Gibberellin A12 biosynthesis, plants, GAPP => GA12 (M00927)
- Gibberellin A4/A1 biosynthesis, plants, GA12/GA53 => GA4/GA1 (M00928)

Related pathways
- Terpenoid backbone biosynthesis
